FAD biosynthesis in Marinisporobacter balticus

Class: Cofactor biosynthesis. Proteins placed by automatic annotation (unreviewed entries).

Sub-pathway: FAD from FMN
Step 1 of 1: FAD synthase (EC 2.7.7.2); riboflavin kinase (EC 2.7.1.26). Genes: EV214_101130 (A0A4R2L7B7)
  FMN + ATP + H(+) = FAD + diphosphate [RHEA:17237]
  riboflavin + ATP = FMN + ADP + H(+) [RHEA:14357]
